# CPSF2
Organism: Homo sapiens

Predicted complexes listed under this subunit:
1. CPSF4, CPSF1, FIP1L1, SYMPK, CPSF2, CPSF3 [hu.MAP]
2. CPSF1, FIP1L1, WDR33, CPSF2, CPSF3 [Havugimana2012]
3. CPSF4, CPSF1, FIP1L1, KLK6, WDR33, CPSF2, CPSF3 [hu.MAP2]
4. CPSF4, CPSF1, FIP1L1, KLK6, SETD2, WDR33, CPSF2, CPSF3, SCAF8 [hu.MAP2]